Glyoxylate cycle in Gordonia aichiensis NBRC 108223

Class: Carbohydrate metabolism. Proteins placed by automatic annotation (unreviewed entries).

Sub-pathway: (S)-malate from isocitrate
Step 2 of 2: malate synthase (EC 2.3.3.9). Genes: glcB (GOACH_18_00550, L7KN58)
  glyoxylate + acetyl-CoA + H2O = (S)-malate + CoA + H(+) [RHEA:18181]
